UDP-alpha-D-glucuronate biosynthesis in Neptunomonas antarctica

Class: Nucleotide-sugar biosynthesis. Proteins placed by automatic annotation (unreviewed entries).

Sub-pathway: UDP-alpha-D-glucuronate from UDP-alpha-D-glucose
Step 1 of 1: UDP-glucose 6-dehydrogenase (EC 1.1.1.22). Genes: SAMN05421760_11425 (A0A1N7PEC2), SAMN05421760_11430 (A0A1N7PEE7)
  UDP-alpha-D-glucose + 2 NAD(+) + H2O = UDP-alpha-D-glucuronate + 2 NADH + 3 H(+) [RHEA:23596]
